Organism: Lolium perenne
Source: MapMan bin assignment (PLAZA 5.0)

Genes assigned to this bin (3):
- V3.Lp_chr1_0G18726
- V3.Lp_chr3_0G14246
- V3.Lp_chr1_0G18718

MapMan bin: Coenzyme metabolism > iron-sulfur cluster assembly machinery > mitochondrial ISC system > assembly phase > scaffold protein (ISU)
Identifier: 7.11.2.1.2
Parent bin: Coenzyme metabolism > iron-sulfur cluster assembly machinery > mitochondrial ISC system > assembly phase
